EMBL GEMs Zymomonas mobilis subsp pomaceae ATCC 29192: Histidine metabolism
Organism: Zymomonas mobilis subsp pomaceae ATCC 29192
11 reactions and 12 genes.
The model file names no subsystems; reactions are grouped by the subsystem or pathway that their identifiers have in BiGG, VMH, KEGG or MetaCyc, so a group may be only a fragment of its pathway.

reaction | equation | compartment | EC | gene rule | PMID
N-Formyl-L-glutamate amidohydrolase | H2O + N-Formyl-L-glutamate => Formate + L-Glutamate + 2 H+ | cytosol | 3.5.1.68 | WP_041581811.1 | -
Histidinol-phosphate transaminase | L-Glutamate + 3-(Imidazol-4-yl)-2-oxopropyl phosphate => 2-Oxoglutarate + L-Histidinol phosphate | cytosol | 2.6.1.9 | WP_080558580.1 | -
Histidinol-phosphatase | H2O + L-Histidinol phosphate => L-Histidinol + Phosphate | cytosol | 3.1.3.15 | WP_013934157.1 or WP_049778872.1 | -
Histidinol dehydrogenase | H2O + L-Histidinol + 2 Nicotinamide adenine dinucleotide => 3 H+ + L-Histidine + 2 Nicotinamide adenine dinucleotide - reduced | cytosol | 1.1.1.23 | WP_013934834.1 | -
Phosphoribosylpyrophosphate synthetase | ATP + Alpha-D-Ribose 5-phosphate <=> AMP + H+ + 5-Phospho-alpha-D-ribose 1-diphosphate | cytosol | 2.7.6.1 | WP_013934856.1 | -
ATP phosphoribosyltransferase | ATP + 5-Phospho-alpha-D-ribose 1-diphosphate => Diphosphate + 1-(5-Phosphoribosyl)-ATP | cytosol | 2.4.2.17 | WP_013934835.1 | -
Phosphoribosyl-ATP pyrophosphatase | H2O + 1-(5-Phosphoribosyl)-ATP => H+ + Diphosphate + 1-(5-Phosphoribosyl)-AMP | cytosol | 3.6.1.31 | WP_041581804.1 | -
Phosphoribosyl-AMP cyclohydrolase | H2O + 1-(5-Phosphoribosyl)-AMP => 1-(5-Phosphoribosyl)-5-[(5-phosphoribosylamino)methylideneamino]imidazole-4-carboxamide | cytosol | 3.5.4.19 | WP_013933428.1 or WP_041581804.1 | -
1-(5-phosphoribosyl)-5-[(5-phosphoribosylamino)methylideneamino)imidazole-4-carboxamide isomerase | 1-(5-Phosphoribosyl)-5-[(5-phosphoribosylamino)methylideneamino]imidazole-4-carboxamide <=> 5-[(5-phospho-1-deoxyribulos-1-ylamino)methylideneamino]-1-(5-phosphoribosyl)imidazole-4-carboxamide | cytosol | 5.3.1.16 | WP_013934872.1 | -
Imidazole-glycerol-3-phosphate synthase | L-Glutamine + 5-[(5-phospho-1-deoxyribulos-1-ylamino)methylideneamino]-1-(5-phosphoribosyl)imidazole-4-carboxamide => 5-Amino-1-(5-Phospho-D-ribosyl)imidazole-4-carboxamide + D-erythro-1-(Imidazol-4-yl)glycerol 3-phosphate + L-Glutamate + H+ | cytosol | 4.1.3.- | WP_013934871.1 and WP_013934873.1 | -
Imidazoleglycerol-phosphate dehydratase | D-erythro-1-(Imidazol-4-yl)glycerol 3-phosphate => H2O + 3-(Imidazol-4-yl)-2-oxopropyl phosphate | cytosol | 4.2.1.19 | WP_049778872.1 | -

Genes: WP_013934835.1, WP_013934834.1, WP_013934157.1, WP_049778872.1, WP_080558580.1, WP_013934871.1, WP_013934873.1, WP_041581811.1, WP_013933428.1, WP_041581804.1, WP_013934872.1, WP_013934856.1